L-methionine biosynthesis via salvage pathway in Amycolatopsis coloradensis

Class: Amino-acid biosynthesis. Proteins placed by automatic annotation (unreviewed entries).

Sub-pathway: L-methionine from S-methyl-5-thio-alpha-D-ribose 1-phosphate
Step 1 of 6: S-methyl-5-thioribose-1-phosphate isomerase (EC 5.3.1.23). Genes: mtnA (BS329_29750, A0A1R0KK12)
  5-(methylsulfanyl)-alpha-D-ribose 1-phosphate = 5-(methylsulfanyl)-D-ribulose 1-phosphate [RHEA:19989]
Step 2 of 6: methylthioribulose 1-phosphate dehydratase (EC 4.2.1.109). Genes: mtnB (BS329_24830, A0A1R0KND8)
  5-(methylsulfanyl)-D-ribulose 1-phosphate = 5-methylsulfanyl-2,3-dioxopentyl phosphate + H2O [RHEA:15549]
Step 3 of 6: acireductone synthase (EC 3.1.3.77). Genes: mtnC (BS329_24825, A0A1R0KND0)
  5-methylsulfanyl-2,3-dioxopentyl phosphate + H2O = 1,2-dihydroxy-5-(methylsulfanyl)pent-1-en-3-one + phosphate [RHEA:21700]
Step 5 of 6: acireductone dioxygenase (Ni(2+)-requiring) (EC 1.13.11.53); acireductone dioxygenase (Fe(2+)-requiring) (EC 1.13.11.54). Genes: mtnD (BS329_24835, A0A1R0KNJ9)
  1,2-dihydroxy-5-(methylsulfanyl)pent-1-en-3-one + O2 = 3-(methylsulfanyl)propanoate + CO + formate + 2 H(+) [RHEA:14161]
  1,2-dihydroxy-5-(methylsulfanyl)pent-1-en-3-one + O2 = 4-methylsulfanyl-2-oxobutanoate + formate + 2 H(+) [RHEA:24504]
